EMBL GEMs Oceanivirga salmonicida AVG 2115: Glycolysis / Gluconeogenesis
Organism: Oceanivirga salmonicida AVG 2115
23 reactions and 21 genes.
The model file names no subsystems; reactions are grouped by the subsystem or pathway that their identifiers have in BiGG, VMH, KEGG or MetaCyc, so a group may be only a fragment of its pathway.

1. Alcohol dehydrogenase (ethanol, NADP) (ALCD2y), EC 1.1.1.1, 1.1.1.184, 1.1.1.2
   Ethanol + NADP+ <=> Acetaldehyde + H+ + NADPH  (cytosol)
   Genes: WP_067141692.1

2. Enolase (ENO), EC 4.2.1.11
   D-Glycerate 2-phosphate <=> H2O + Phosphoenolpyruvate  (cytosol)
   Genes: WP_067139329.1

3. Pyruvate kinase (PYK), EC 2.7.1.40
   ADP + H+ + Phosphoenolpyruvate => ATP + Pyruvate  (cytosol)
   Genes: WP_082680592.1

4. L-lactate dehydrogenase (LDH_L), EC 1.1.1.27
   L-Lactate + NAD+ <=> H+ + NADH + Pyruvate  (cytosol)
   Genes: WP_067139221.1

5. Phosphoenolpyruvate synthase (PPS), EC 2.7.9.2
   ATP + H2O + Pyruvate => AMP + 2 H+ + Phosphoenolpyruvate + Phosphate  (cytosol)
   Genes: WP_067140965.1

6. Glucose-1-phosphatase (G1PPpp), EC 3.1.3.10
   D-Glucose 1-phosphate + H2O => D-Glucose + Phosphate  (periplasm)
   Genes: WP_067142543.1

7. Phosphoglycerate mutase (PGM), EC 5.4.2.12
   D-Glycerate 2-phosphate <=> 3-Phospho-D-glycerate  (cytosol)
   Genes: WP_067142980.1 or WP_067143538.1

8. Phosphoglycerate kinase (PGK), EC 2.7.2.3
   3-Phospho-D-glycerate + ATP <=> 3-Phospho-D-glyceroyl phosphate + ADP  (cytosol)
   Genes: WP_067140284.1 or WP_067142573.1

9. Glyceraldehyde-3-phosphate dehydrogenase (GAPD), EC 1.2.1.59
   Glyceraldehyde 3-phosphate + NAD+ + Phosphate <=> 3-Phospho-D-glyceroyl phosphate + H+ + NADH  (cytosol)
   Genes: WP_067142576.1

10. Glyceraldehyde-3-phosphate dehydrogenase (NAD(P)+) (phosphorylating) (GAPDi_nadp), EC 1.2.1.59
   3-Phospho-D-glyceroyl phosphate + H+ + NADPH => Glyceraldehyde 3-phosphate + NADP+ + Phosphate  (cytosol)

11. Fructose-bisphosphate aldolase (FBA), EC 4.1.2.13
   D-Fructose 1,6-bisphosphate <=> Dihydroxyacetone phosphate + Glyceraldehyde 3-phosphate  (cytosol)
   Genes: WP_067139932.1

12. Triose-phosphate isomerase (TPI), EC 5.3.1.1
   Dihydroxyacetone phosphate <=> Glyceraldehyde 3-phosphate  (cytosol)
   Genes: WP_067140284.1

13. Fructose-bisphosphatase (FBP), EC 3.1.3.11
   D-Fructose 1,6-bisphosphate + H2O => D-Fructose 6-phosphate + Phosphate  (cytosol)
   Genes: WP_067143654.1

14. Phosphofructokinase (PFK), EC 2.7.1.11
   ATP + D-Fructose 6-phosphate => ADP + D-Fructose 1,6-bisphosphate + H+  (cytosol)
   Genes: WP_067143199.1

15. Glucose-6-phosphate isomerase (PGI), EC 5.3.1.9
   D-Glucose 6-phosphate <=> D-Fructose 6-phosphate  (cytosol)
   Genes: WP_067142394.1

16. Glucose-1-phosphatase (G1PP), EC 3.1.3.10
   D-Glucose 1-phosphate + H2O => D-Glucose + Phosphate  (cytosol)
   Genes: WP_067142543.1

17. Hexokinase (D-glucose:ATP) (HEX1), EC 2.7.1.2
   ATP + D-Glucose => ADP + D-Glucose 6-phosphate + H+  (cytosol)
   Genes: WP_067140423.1

18. Glucose-6-phosphate phosphatase (G6PP), EC 3.1.3.9
   D-Glucose 6-phosphate + H2O => D-Glucose + Phosphate  (cytosol)
   Genes: WP_067140833.1

19. 1,4-alpha-glucan branching enzyme (glycogen -> bglycogen) (GLBRAN2), EC 2.4.1.18
   Glycogen => Branching glycogen  (cytosol)

20. Glycogen phosphorylase (GLCP2), EC 2.4.1.1
   Branching glycogen + Phosphate => D-Glucose 1-phosphate  (cytosol)
   Genes: WP_067143124.1

21. Glucose-1-phosphate adenylyltransferase (GLGC), EC 2.7.7.27
   ATP + D-Glucose 1-phosphate + H+ => ADPglucose + Diphosphate  (cytosol)
   Genes: WP_067141230.1 or WP_067142156.1

22. Glycogen synthase (ADPGlc) (GLCS1), EC 2.4.1.21
   ADPglucose => ADP + Glycogen + H+  (cytosol)
   Genes: WP_067141233.1

23. Glycogen phosphorylase (GLCP)
   Glycogen + Phosphate => D-Glucose 1-phosphate  (cytosol)
   Genes: WP_067143124.1